RNA processing > RNA surveillance > non-canonical RNA decapping and decay
Avicennia marina, MapMan bin assignment (PLAZA 5.0)

Identifier: 16.4.3
Parent bin: RNA processing > RNA surveillance
Child terms with annotated genes: RNA processing > RNA surveillance > non-canonical RNA decapping and decay > decapping nuclease (DXO1) (1); RNA processing > RNA surveillance > non-canonical RNA decapping and decay > exoribonuclease (RAT1/XRN2) (2)

RNA processing > RNA surveillance > non-canonical RNA decapping and decay > decapping nuclease (DXO1) (1):
- MSTRG.13768

RNA processing > RNA surveillance > non-canonical RNA decapping and decay > exoribonuclease (RAT1/XRN2) (2):
MSTRG.1204, MSTRG.25234
